# Phytohormone action > signalling peptides > NCRP (non-cysteine-rich-peptide) category > DVL/ROT-peptide activity

Organism: Cucumis sativus
Source: MapMan bin assignment (MapMan store resource 536)

Phytohormone action > signalling peptides > NCRP (non-cysteine-rich-peptide) category > DVL/ROT-peptide activity > DVL/RTFL-precursor polypeptide (9):
csav3_6g039840, csav3_1g030850, csav3_1g034460, csav3_5g026780, csav3_4g003150, csav3_2g002450, csav3_6g036630, csav3_7g033880, csav3_5g033990

Identifier: 11.10.1.6
Parent bin: Phytohormone action > signalling peptides > NCRP (non-cysteine-rich-peptide) category
Child terms with annotated genes: Phytohormone action > signalling peptides > NCRP (non-cysteine-rich-peptide) category > DVL/ROT-peptide activity > DVL/RTFL-precursor polypeptide (9)
